One subsystem of EMBL GEMs Corynebacterium xerosis NBRC 16721, a genome-scale metabolic model of Corynebacterium xerosis NBRC 16721: 9 reactions and 9 genes.
The model file names no subsystems; reactions are grouped by the subsystem or pathway that their identifiers have in BiGG, VMH, KEGG or MetaCyc, so a group may be only a fragment of its pathway.

- NADP+ + D-Serine ⇌ 2-Aminomalonate semialdehyde + H+ + NADPH in the cytosol. D-serine dehydrogenase, encoded by CX1_RS11300 [WP_060925689_1].
- NADP+ + L-Serine ⇌ 2-Aminomalonate semialdehyde + H+ + NADPH in the cytosol. L-serine dehydrogenase (EC 1.1.1.276), encoded by CX1_RS11300 [WP_060925689_1].
- ATP + (R)-Glycerate → D-Glycerate 2-phosphate + ADP + H+ in the cytosol. Glycerate kinase (EC 2.7.1.31), encoded by CX1_RS00765 [WP_060925139_1].
- 3-Phospho-D-glycerate + NAD+ → 3-Phosphohydroxypyruvate + H+ + NADH in the cytosol. Phosphoglycerate dehydrogenase (EC 1.1.1.95), encoded by serA [WP_060925607_1].
- 3-Phosphohydroxypyruvate + L-Glutamate → 2-Oxoglutarate + O-Phospho-L-serine in the cytosol. Phosphoserine transaminase (EC 2.6.1.52), encoded by serC [WP_060925118_1].
- H2O + O-Phospho-L-serine → Phosphate + L-Serine in the cytosol. Phosphoserine phosphatase (L-serine) (EC 3.1.3.3), encoded by CX1_RS08225 [WP_046651146_1] or WP_082719078.1.
- L-Serine + 5,6,7,8-Tetrahydrofolate ⇌ Glycine + H2O + 5,10-Methylenetetrahydrofolate in the cytosol. Glycine hydroxymethyltransferase, reversible (EC 2.1.2.1), encoded by glyA [WP_046650711_1].
- L-Serine → Ammonium + Pyruvate in the cytosol. L-serine deaminase (EC 4.3.1.19), encoded by WP_046649605.1 or CX1_RS11000 [WP_060925677_1].
- D-Serine → Ammonium + Pyruvate in the cytosol. D-serine deaminase (EC 4.3.1.18), encoded by CX1_RS11000 [WP_060925677_1].

Genes: CX1_RS11300, glyA, CX1_RS00765, serA, serC, CX1_RS08225, WP_082719078.1, CX1_RS11000, WP_046649605.1

Subsystem: Glycine and Serine Metabolism